Streptomycin biosynthesis - Corynebacterium ihumii
KEGG pathway cihu00521
Organism: Corynebacterium ihumii (Prokaryotes > Bacteria > Actinomycetota > Corynebacterium)
Projected from a reference pathway through KEGG orthologs, so not all of it need apply to this organism.
Class: Metabolism > Biosynthesis of other secondary metabolites

[dTDP-L-Rha biosynthesis, Glc-1P => dTDP-L-Rha (module M00793, complete in this genome)]
(1) D-Glucose 1-phosphate => dTDP-glucose. dTTP + D-Glucose 1-phosphate <=> Diphosphate + dTDP-glucose (R02328, EC 2.7.7.24). Catalysed by glucose-1-phosphate thymidylyltransferase: rmlA (CIHUM_01185).
(2) dTDP-glucose => dTDP-4-oxo-6-deoxy-D-glucose. dTDP-glucose <=> dTDP-4-oxo-6-deoxy-D-glucose + H2O (R06513, EC 4.2.1.46). Catalysed by dTDP-glucose 4,6-dehydratase: rmlB (CIHUM_01195).
(3) dTDP-4-oxo-6-deoxy-D-glucose <=> dTDP-4-dehydro-beta-L-rhamnose (R06514, EC 5.1.3.13). Catalysed by dTDP-4-dehydrorhamnose 3,5-epimerase/reductase: rfbC (CIHUM_01190).
(4) dTDP-4-dehydro-beta-L-rhamnose => dTDP-L-rhamnose. dTDP-L-rhamnose + NADP+ <=> dTDP-4-dehydro-beta-L-rhamnose + NADPH + H+ (R02777, EC 1.1.1.133). Catalysed by dTDP-4-dehydrorhamnose 3,5-epimerase/reductase: rfbC.

[Further reactions]
  D-Glucose 1-phosphate <=> D-Glucose 6-phosphate (R08639, EC 5.4.2.2). Catalysed by phosphoglucomutase: pgm (CIHUM_08980).
  1D-myo-Inositol 3-phosphate => myo-Inositol. 1D-myo-Inositol 3-phosphate + H2O <=> myo-Inositol + Orthophosphate (R01187, EC 3.1.3.25). Catalysed by myo-inositol-1(or 4)-monophosphatase: impA (CIHUM_07230).
  D-Glucose => D-Glucose 6-phosphate. ATP + D-Glucose <=> ADP + D-Glucose 6-phosphate (R00299, EC 2.7.1.2). Catalysed by glucokinase: glkA (CIHUM_07535).

[Modules complete in this genome]
  dTDP-L-Rha biosynthesis, Glc-1P => dTDP-L-Rha (M00793)
